# Pantothenate and CoA biosynthesis - Paraburkholderia hospita
KEGG pathway phs00770
Organism: Paraburkholderia hospita (Prokaryotes > Bacteria > Betaproteobacteria > Paraburkholderia)
Genes are placed on KEGG's reference pathway by orthology. The organism may not use every step.
Class: Metabolism > Metabolism of cofactors and vitamins

Pantothenate biosynthesis, valine/L-aspartate => pantothenate (module M00119, complete in this genome):
(1) L-Valine <=> 3-Methyl-2-oxobutanoic acid. L-Valine + 2-Oxoglutarate <=> 3-Methyl-2-oxobutanoic acid + L-Glutamate (R01214, EC 2.6.1.42). Catalysed by branched-chain amino acid aminotransferase: C2L64_02525.
(2) 3-Methyl-2-oxobutanoic acid => 2-Dehydropantoate. 5,10-Methylenetetrahydrofolate + 3-Methyl-2-oxobutanoic acid + H2O <=> Tetrahydrofolate + 2-Dehydropantoate (R01226, EC 2.1.2.11). Catalysed by 3-methyl-2-oxobutanoate hydroxymethyltransferase: panB (C2L64_14970).
(3) 2-Dehydropantoate <=> (R)-Pantoate. (R)-Pantoate + NADP+ <=> 2-Dehydropantoate + NADPH + H+ (R02472, EC 1.1.1.169). Catalysed by 2-dehydropantoate 2-reductase: C2L64_25705, C2L64_30080, C2L64_38780, C2L64_23835, C2L64_20015, C2L64_28525, C2L64_41435, C2L64_45890, C2L64_31450.
(4) New starting compound: L-Aspartate => beta-Alanine. L-Aspartate <=> beta-Alanine + CO2 (R00489, EC 4.1.1.11). Catalysed by aspartate 1-decarboxylase: C2L64_12355.
(5) (R)-Pantoate + beta-Alanine => Pantothenate. ATP + (R)-Pantoate + beta-Alanine <=> AMP + Diphosphate + Pantothenate (R02473, EC 6.3.2.1). Catalysed by pantoate--beta-alanine ligase: C2L64_12350.

Coenzyme A biosynthesis, pantothenate => CoA (module M00120, complete in this genome):
(1) Pantothenate => D-4'-Phosphopantothenate. ATP + Pantothenate <=> ADP + D-4'-Phosphopantothenate (R03018, EC 2.7.1.33). Catalysed by type III pantothenate kinase: C2L64_01285.
(2) D-4'-Phosphopantothenate => (R)-4'-Phosphopantothenoyl-L-cysteine. CTP + D-4'-Phosphopantothenate + L-Cysteine <=> CMP + Diphosphate + (R)-4'-Phosphopantothenoyl-L-cysteine (R04231, EC 6.3.2.5). Catalysed by phosphopantothenoylcysteine decarboxylase / phosphopantothenate---cysteine ligase: coaBC (C2L64_03170).
(3) (R)-4'-Phosphopantothenoyl-L-cysteine => Pantetheine 4'-phosphate. (R)-4'-Phosphopantothenoyl-L-cysteine <=> Pantetheine 4'-phosphate + CO2 (R03269, EC 4.1.1.36). Catalysed by phosphopantothenoylcysteine decarboxylase / phosphopantothenate---cysteine ligase: coaBC.
(4) Pantetheine 4'-phosphate <=> Dephospho-CoA. ATP + Pantetheine 4'-phosphate <=> Diphosphate + Dephospho-CoA (R03035, EC 2.7.7.3). Catalysed by pantetheine-phosphate adenylyltransferase: C2L64_01730.
(5) Dephospho-CoA => CoA. ATP + Dephospho-CoA <=> ADP + CoA (R00130, EC 2.7.1.24). Catalysed by dephospho-CoA kinase: C2L64_15830.

Pyrimidine degradation, uracil => beta-alanine, thymine => 3-aminoisobutanoate (module M00046, complete in this genome):
(1) Uracil <=> 5,6-Dihydrouracil. 5,6-Dihydrouracil + NAD+ <=> Uracil + NADH + H+ (R00977, EC 1.3.1.1). Catalysed by dihydropyrimidine dehydrogenase (NAD+) subunit PreT: C2L64_05460; dihydropyrimidine dehydrogenase (NAD+) subunit PreA: C2L64_05465.
(2) 5,6-Dihydrouracil => 3-Ureidopropionate. 5,6-Dihydrouracil + H2O <=> 3-Ureidopropionate (R02269, EC 3.5.2.2). Catalysed by dihydropyrimidinase: hydA (C2L64_05475).
(3) 3-Ureidopropionate => beta-Alanine. 3-Ureidopropionate + H2O <=> beta-Alanine + CO2 + Ammonia (R00905, EC 3.5.1.6). Catalysed by beta-ureidopropionase / N-carbamoyl-L-amino-acid hydrolase: C2L64_41980, C2L64_05455, C2L64_39530, C2L64_19420.
(4) New starting compound: Thymine => (R)-5,6-Dihydrothymine. (R)-5,6-Dihydrothymine + NAD+ <=> Thymine + NADH + H+ (R11026, EC 1.3.1.1). Catalysed by dihydropyrimidine dehydrogenase (NAD+) subunit PreT: C2L64_05460; dihydropyrimidine dehydrogenase (NAD+) subunit PreA: C2L64_05465.
(5) (R)-5,6-Dihydrothymine => (R)-3-Ureidoisobutyrate. (R)-5,6-Dihydrothymine + H2O <=> (R)-3-Ureidoisobutyrate (R03055, EC 3.5.2.2). Catalysed by dihydropyrimidinase: hydA.
(6) (R)-3-Ureidoisobutyrate => (R)-3-Amino-2-methylpropanoate. (R)-3-Ureidoisobutyrate + H2O <=> (R)-3-Amino-2-methylpropanoate + CO2 + Ammonia (R04666, EC 3.5.1.6). Catalysed by beta-ureidopropionase / N-carbamoyl-L-amino-acid hydrolase: C2L64_41980, C2L64_05455, C2L64_39530, C2L64_19420.

Further reactions:
* 3-Aminopropanal => beta-Alanine. 3-Aminopropanal + NAD+ + H2O <=> beta-Alanine + NADH + H+ (R00904, EC 1.2.1.3). Catalysed by aldehyde dehydrogenase (NAD+): C2L64_28275, C2L64_36850, C2L64_36935, C2L64_22095, C2L64_29005, C2L64_12210, C2L64_40195, C2L64_10855, C2L64_06900, C2L64_28370, C2L64_27945.
* CoA + Apo-[acyl-carrier protein] => Acyl-carrier protein + Adenosine 3',5'-bisphosphate. CoA + Apo-[acyl-carrier protein] <=> Adenosine 3',5'-bisphosphate + Acyl-carrier protein (R01625, EC 2.7.8.7, 2.7.8.-). Catalysed by holo-[acyl-carrier protein] synthase: C2L64_04680; 4'-phosphopantetheinyl transferase: C2L64_14090.
* Pyruvate => (S)-2-Acetolactate. (S)-2-Acetolactate + CO2 <=> 2 Pyruvate (R00226, EC 2.2.1.6). Catalysed by acetolactate synthase I/II/III large subunit: ilvB (C2L64_34015), C2L64_17860, ilvB (C2L64_11525), C2L64_32600, C2L64_11785, C2L64_33555; acetolactate synthase I/III small subunit: C2L64_11520.
* (S)-2-Acetolactate => (R)-2,3-Dihydroxy-3-methylbutanoate. (R)-2,3-Dihydroxy-3-methylbutanoate + NADP+ <=> (S)-2-Acetolactate + NADPH + H+ (R04439, EC 1.1.1.86). Catalysed by ketol-acid reductoisomerase: C2L64_11515.
* (R)-2,3-Dihydroxy-3-methylbutanoate => 3-Methyl-2-oxobutanoic acid. (R)-2,3-Dihydroxy-3-methylbutanoate <=> 3-Methyl-2-oxobutanoic acid + H2O (R04441, EC 4.2.1.9). Catalysed by dihydroxy-acid dehydratase: ilvD (C2L64_12465), C2L64_27920.
* Pantetheine => Pantetheine 4'-phosphate. ATP + Pantetheine <=> ADP + Pantetheine 4'-phosphate (R02971, EC 2.7.1.33). Catalysed by type III pantothenate kinase: C2L64_01285.
* N-((R)-Pantothenoyl)-L-cysteine => (R)-4'-Phosphopantothenoyl-L-cysteine. ATP + N-((R)-Pantothenoyl)-L-cysteine <=> ADP + (R)-4'-Phosphopantothenoyl-L-cysteine (R04391, EC 2.7.1.33). Catalysed by type III pantothenate kinase: C2L64_01285.

Modules complete in this genome:
* Valine/isoleucine biosynthesis, pyruvate => valine / 2-oxobutanoate => isoleucine (M00019)
* Pyrimidine degradation, uracil => beta-alanine, thymine => 3-aminoisobutanoate (M00046)
* Pantothenate biosynthesis, valine/L-aspartate => pantothenate (M00119)
* Coenzyme A biosynthesis, pantothenate => CoA (M00120)
